Organism: Arabidopsis thaliana
Source: MapMan bin assignment (PLAZA 5.0)

Genes assigned to this bin (2):
- AT2G30820 (aspartyl/glutamyl-tRNA(Asn/Gln) amidotransferase subunit)
- JASON (aspartyl/glutamyl-tRNA(Asn/Gln) amidotransferase subunit)

MapMan bin: Cell cycle organisation > mitosis and meiosis > sister chromatid separation > meiosis II spindle orientation > regulatory protein (JASON)
Identifier: 13.3.4.6.1
Parent bin: Cell cycle organisation > mitosis and meiosis > sister chromatid separation > meiosis II spindle orientation
